A KEGG organism pathway
Organism: Shewanella denitrificans (Prokaryotes > Bacteria > other Gammaproteobacteria > Shewanella)
Derived from the reference map by orthology, which does not show that the pathway is active here.

## Reaction sequence 1
Step 1: L-Aspartate => Iminoaspartate. L-Aspartate + Oxygen <=> Iminoaspartate + Hydrogen peroxide (R00481, EC 1.4.3.16). Catalysed by L-aspartate oxidase: Sden_2773.
Step 2: Iminoaspartate => Quinolinate. Quinolinate + 2 H2O + Orthophosphate <=> Iminoaspartate + Glycerone phosphate (R04292, EC 2.5.1.72). Catalysed by quinolinate synthase: Sden_1789.
Step 3: Quinolinate => Nicotinate D-ribonucleotide. Nicotinate D-ribonucleotide + Diphosphate + CO2 <=> Quinolinate + 5-Phospho-alpha-D-ribose 1-diphosphate (R03348, EC 2.4.2.19). Catalysed by nicotinate-nucleotide pyrophosphorylase (carboxylating): Sden_3387.
Step 4: Nicotinate D-ribonucleotide <=> Deamino-NAD+. ATP + Nicotinate D-ribonucleotide <=> Diphosphate + Deamino-NAD+ (R03005, EC 2.7.7.18). Catalysed by nicotinate-nucleotide adenylyltransferase: Sden_0794.
Step 5: Deamino-NAD+ => NAD+. ATP + Deamino-NAD+ + Ammonia <=> AMP + Diphosphate + NAD+ (R00189, EC 6.3.1.5). Catalysed by NAD+ synthase: Sden_1432.

## Further reactions
Succinate semialdehyde => Succinate. Succinate semialdehyde + NAD+ + H2O <=> Succinate + NADH + H+ (R00713, EC 1.2.1.16). Catalysed by succinate-semialdehyde dehydrogenase / glutarate-semialdehyde dehydrogenase: Sden_0909.
Succinate semialdehyde => Succinate. Succinate semialdehyde + NADP+ + H2O <=> Succinate + NADPH + H+ (R00714, EC 1.2.1.16, 1.2.1.79). Catalysed by succinate-semialdehyde dehydrogenase / glutarate-semialdehyde dehydrogenase: Sden_0909.
Nicotinate D-ribonucleotide => Nicotinate D-ribonucleoside. Nicotinate D-ribonucleotide + H2O <=> Nicotinate D-ribonucleoside + Orthophosphate (R03346, EC 3.1.3.5). Catalysed by 5'-nucleotidase: Sden_1252; 5'-nucleotidase: Sden_1840; 5'/3'-nucleotidase: Sden_1201; 5'-nucleotidase / UDP-sugar diphosphatase: Sden_2137.
Nicotinate D-ribonucleoside <=> Nicotinate. Nicotinate D-ribonucleoside + Orthophosphate <=> Nicotinate + alpha-D-Ribose 1-phosphate + H+ (R02295, EC 2.4.2.1). Catalysed by purine-nucleoside phosphorylase: Sden_1028.
Deamino-NAD+ => Nicotinate D-ribonucleotide. Deamino-NAD+ + H2O <=> AMP + Nicotinate D-ribonucleotide (R03004, EC 3.6.1.9). Catalysed by nucleoside triphosphate diphosphatase: Sden_1194.
NAD+ => Nicotinamide D-ribonucleotide. NAD+ + H2O <=> AMP + Nicotinamide D-ribonucleotide (R00103, EC 3.6.1.9). Catalysed by nucleoside triphosphate diphosphatase: Sden_1194.
Nicotinamide D-ribonucleotide <=> NAD+. ATP + Nicotinamide D-ribonucleotide <=> Diphosphate + NAD+ (R00137, EC 2.7.7.18). Catalysed by nicotinate-nucleotide adenylyltransferase: Sden_0794.
NAD+ => NADP+. ATP + NAD+ <=> ADP + NADP+ (R00104, EC 2.7.1.23). Catalysed by NAD+ kinase: Sden_2573.
NAD+ => Nicotinamide. NAD+ + Histone N6-acetyl-L-lysine + H2O <=> Nicotinamide + Histone-L-lysine + O-Acetyl-ADP-ribose + H+ (R10633, EC 2.3.1.286). Catalysed by NAD-dependent protein deacetylase/lipoamidase: Sden_1594.
NAD+ => Nicotinamide. NAD+ + Protein N6-acetyl-L-lysine + H2O <=> Nicotinamide + Protein lysine + O-Acetyl-ADP-ribose + H+ (R10634, EC 2.3.1.286). Catalysed by NAD-dependent protein deacetylase/lipoamidase: Sden_1594.
NAD+ <=> NADP+. NADPH + NAD+ + H+ <=> NADP+ + NADH + H+ (R13176, EC 7.1.1.1). Catalysed by proton-translocating NAD(P)+ transhydrogenase subunit alpha: Sden_0931; proton-translocating NAD(P)+ transhydrogenase subunit beta: Sden_0930.
Nicotinamide D-ribonucleotide => Nicotinate D-ribonucleotide. Nicotinamide D-ribonucleotide + H2O <=> Nicotinate D-ribonucleotide + Ammonia (R02322, EC 3.5.1.42). Catalysed by nicotinamide-nucleotide amidase: Sden_0246.
Nicotinamide D-ribonucleotide => Nicotinamide-beta-riboside. Nicotinamide D-ribonucleotide + H2O <=> Nicotinamide-beta-riboside + Orthophosphate (R02323, EC 3.1.3.5). Catalysed by 5'-nucleotidase: Sden_1252; 5'-nucleotidase: Sden_1840; 5'/3'-nucleotidase: Sden_1201; 5'-nucleotidase / UDP-sugar diphosphatase: Sden_2137.
Nicotinamide-beta-riboside <=> Nicotinamide. Nicotinamide-beta-riboside + Orthophosphate <=> Nicotinamide + alpha-D-Ribose 1-phosphate (R02294, EC 2.4.2.1). Catalysed by purine-nucleoside phosphorylase: Sden_1028.

The pathway described above: Nicotinate and nicotinamide metabolism - Shewanella denitrificans
KEGG pathway sdn00760
Class: Metabolism > Metabolism of cofactors and vitamins

## Modules complete in this genome
NAD biosynthesis, aspartate => quinolinate => NAD (M00115)
